Phytohormone action > auxin > perception and signal transduction
Spirodela polyrhiza, MapMan bin assignment (PLAZA 5.0)

Identifier: 11.2.2
Parent bin: Phytohormone action > auxin
Child terms with annotated genes: Phytohormone action > auxin > perception and signal transduction > substrate adaptor of SCF ubiquitin ligase (TIR1/AFB) (4); Phytohormone action > auxin > perception and signal transduction > transcriptional repressor (IAA/AUX) (18); Phytohormone action > auxin > perception and signal transduction > transcriptional co-repressor (TPL/TPR) (6); Phytohormone action > auxin > perception and signal transduction > signal mediator (ARF7/ARF19) (2)

Phytohormone action > auxin > perception and signal transduction > substrate adaptor of SCF ubiquitin ligase (TIR1/AFB) (4):
Spipo0G0074400 Spipo13G0022900 Spipo3G0041900 Spipo6G0003800

Phytohormone action > auxin > perception and signal transduction > transcriptional repressor (IAA/AUX) (18):
- Spipo11G0058900
- Spipo14G0005100
- Spipo14G0005200
- Spipo14G0016000
- Spipo14G0017600
- Spipo21G0009000
- Spipo21G0034400
- Spipo26G0001900
- Spipo27G0007300
- Spipo2G0056800
- Spipo2G0056900
- Spipo3G0080900
- Spipo3G0093600
- Spipo3G0093700
- Spipo4G0073000
- Spipo8G0040400
- Spipo8G0041900
- Spipo9G0008700

Phytohormone action > auxin > perception and signal transduction > transcriptional co-repressor (TPL/TPR) (6):
- Spipo0G0016400
- Spipo11G0013100
- Spipo31G0002900
- Spipo31G0010200
- Spipo3G0029300
- Spipo5G0071400

Phytohormone action > auxin > perception and signal transduction > signal mediator (ARF7/ARF19) (2):
- Spipo0G0032200
- Spipo12G0063000
